Phenazine biosynthesis - Phreatobacter stygius
KEGG pathway pstg00405
Organism: Phreatobacter stygius (Prokaryotes > Bacteria > Alphaproteobacteria > Phreatobacter)
Genes are placed on KEGG's reference pathway by orthology. The organism may not use every step.
Class: Metabolism > Biosynthesis of other secondary metabolites

[Reactions]
- (5S,6S)-6-Amino-5-hydroxycyclohexa-1,3-diene-1-carboxylate <=> (1R,6S)-6-Amino-5-oxocyclohex-2-ene-1-carboxylate (R09707, EC 5.3.3.17). Catalysed by trans-2,3-dihydro-3-hydroxyanthranilate isomerase: E8M01_18865.
- 5-Methylphenazine-1-carboxylate => Pyocyanine. 5-Methylphenazine-1-carboxylate + NADH + Oxygen <=> Pyocyanine + NAD+ + CO2 + H2O (R11346, EC 1.14.13.218). Catalysed by 5-methylphenazine-1-carboxylate 1-monooxygenase: E8M01_22865, E8M01_33480.
- Chorismate => Anthranilate. Chorismate + L-Glutamine <=> Anthranilate + Pyruvate + L-Glutamate (R00986, EC 4.1.3.27). Catalysed by anthranilate synthase component I: E8M01_18040, trpE (E8M01_32895); anthranilate synthase component II: E8M01_32900.
- Phenazine-1-carboxylate => 1-Hydroxyphenazine. Phenazine-1-carboxylate + NADH + Oxygen + H+ <=> 1-Hydroxyphenazine + NAD+ + CO2 + H2O (R11578, EC 1.14.13.218). Catalysed by 5-methylphenazine-1-carboxylate 1-monooxygenase: E8M01_22865, E8M01_33480.
